A KEGG organism pathway
Organism: Persephonella marina (Prokaryotes > Bacteria > Aquificota > Persephonella)
Derived from the reference map by orthology, which does not show that the pathway is active here.

Genes
- PERMA_0590: DNA polymerase III subunit epsilon [K02342; EC 2.7.7.7]
- PERMA_0840: DNA polymerase III subunit epsilon [K02342; EC 2.7.7.7]
- PERMA_0903: DNA polymerase III subunit alpha [K02337; EC 2.7.7.7]
- dnaX (PERMA_0534): DNA polymerase III, subunits gamma and tau [K02343; EC 2.7.7.7]
- PERMA_0168: DNA polymerase III, delta prime subunit [K02341; EC 2.7.7.7]
- holA (PERMA_1759): DNA polymerase III, delta subunit [K02340; EC 2.7.7.7]
- dnaN (PERMA_1539): DNA polymerase III, beta subunit [K02338; EC 2.7.7.7]
- dnaB (PERMA_1295): replicative DNA helicase [K02314; EC 5.6.2.3]
- dnaG (PERMA_1674): DNA primase [K02316; EC 2.7.7.101]
- PERMA_1292: single-strand binding protein family protein [K03111]
- rnhA (PERMA_0423): ribonuclease HI [K03469; EC 3.1.26.4]
- rnhB (PERMA_0363): ribonuclease HII [K03470; EC 3.1.26.4]
- ligA (PERMA_1840): DNA ligase, NAD-dependent [K01972; EC 6.5.1.2]

Name of this pathway: DNA replication - Persephonella marina
KEGG pathway pmx03030
Class: Genetic Information Processing > Replication and repair
